Path2Models BMID000000141272: Peptidoglycan biosynthesis
Organism: Nitrosopumilus maritimus (strain SCM1)
1 reaction and 1 gene.
The model assigns no subsystems; reactions are grouped by the KEGG pathway of their KEGG reaction, so a group may be only a fragment of its pathway. Arrows are two-way because the pipeline did not curate directions.

- H(+) + D-alanyl-D-alanine + ADP + phosphate <=> 2 D-alanine zwitterion + ATP in the intracellular. D-alanine:D-alanine ligase (ADP-forming) (EC 6.3.2.4), encoded by MetaCyc_GI3J_1036_MONOMER.